# Glycerolipid metabolism - Dehalococcoides mccartyi BAV1
KEGG pathway deb00561
Organism: Dehalococcoides mccartyi BAV1 (Prokaryotes > Bacteria > Chloroflexota > Dehalococcoides)
The steps and any description are KEGG's general ones. This genome's genes are matched to them by orthology.
Class: Metabolism > Lipid metabolism

Reactions:
  1-Acylglycerol => Glycerol. 1-Acylglycerol + H2O <=> Glycerol + Fatty acid (R01351, EC 3.1.1.23). Catalysed by acylglycerol lipase: DehaBAV1_0222.
  Acyl phosphate + sn-Glycerol 3-phosphate => 1-Acyl-sn-glycerol 3-phosphate. Acyl phosphate + sn-Glycerol 3-phosphate <=> 1-Acyl-sn-glycerol 3-phosphate + Orthophosphate (R12241, EC 2.3.1.275). Catalysed by acyl phosphate:glycerol-3-phosphate acyltransferase: DehaBAV1_0008, DehaBAV1_0856, DehaBAV1_1205, DehaBAV1_1357.
  Acyl-[acyl-carrier protein] => Acyl phosphate. Acyl-[acyl-carrier protein] + Orthophosphate <=> Acyl phosphate + Acyl-carrier protein (R12240, EC 2.3.1.274). Catalysed by phosphate acyltransferase: DehaBAV1_0519.
